A KEGG organism pathway
Organism: Aquirufa nivalisilvae (Prokaryotes > Bacteria > Bacteroidota > Aquirufa)
Projected from a reference pathway through KEGG orthologs, so not all of it need apply to this organism.

## Interactions and regulation (reference wiring, genes placed by orthology)
* Key: -> activation, -| inhibition, => induced expression, =| repressed expression, --- binding, -+- dissociation, ..> indirect effect, -/- lost interaction, ... state change.
* Orthophosphate is linked to phoR/HME7025_02250 [phoR] (relation type not given)
* phoR/HME7025_02250 [phoR] -> HME7025_00396 [phoB1] (phosphorylation)
* HME7025_00396 [phoB1] => phoA; HME7025_01129 [phoD]

## Genes
* phoR (HME7025_00356): Histidine kinase [K07636; EC 2.7.13.3]
* HME7025_02250: Histidine kinase [K07636; EC 2.7.13.3]
* HME7025_00396: Protein PilG [K07658]
* phoA (HME7025_00274): Alkaline phosphatase [K01077; EC 3.1.3.1]
* HME7025_01129: Alkaline phosphatase [K01113; EC 3.1.3.1]
* degP (HME7025_00868): Peptidase Do [K04771; EC 3.4.21.107]
* HME7025_00339: hypothetical protein [K02259; EC 1.17.99.9]
* HME7025_01251: Chromosomal replication initiator protein DnaA [K02313]
* vanX (HME7025_00025): D-Ala-D-Ala dipeptidase [K08641; EC 3.4.13.22]
* HME7025_01200: Nitrogen regulatory protein P-II [K04751]
* glnA (HME7025_01512): Glutamate--ammonia ligase [K01915; EC 6.3.1.2]
* HME7025_01513: Glutamate--ammonia ligase [K01915; EC 6.3.1.2]
* HME7025_01873: Glutamate--ammonia ligase [K01915; EC 6.3.1.2]
* HME7025_01108: C4-dicarboxylate transport protein [K11103]
* HME7025_01825: RNA polymerase sigma-54 factor [K03092]
* HME7025_00384: Cytochrome c-551 [K08738]
* HME7025_00635: hypothetical protein [K08738]
* HME7025_01958: hypothetical protein [K08738]
* HME7025_01547: Cytochrome-c oxidase [K15862; EC 7.1.1.9]
* HME7025_01549: Cbb3-type cytochrome c oxidase subunit CcoP [K00406]
* HME7025_00024: hypothetical protein [K12340]
* HME7025_00220: hypothetical protein [K12340]
* HME7025_01195: hypothetical protein [K12340]
* HME7025_01226: hypothetical protein [K12340]
* HME7025_01915: hypothetical protein [K12340]
* wecB (HME7025_00662): UDP-N-acetylglucosamine 2-epimerase (non-hydrolyzing) [K01791; EC 5.1.3.14]
* HME7025_02483: UDP-N-acetylglucosamine 2-epimerase (non-hydrolyzing) [K01791; EC 5.1.3.14]

This pathway is Two-component system - Aquirufa nivalisilvae.
KEGG pathway psez02020
Class: Environmental Information Processing > Signal transduction
